Amino sugar and nucleotide sugar metabolism in Neisseria dumasiana
Subsystem of 1931275.8 (emmamglass/ProbioticsAndWomensHealth), a genome-scale metabolic model of Neisseria dumasiana. It holds 11 reactions and 17 genes.
The model file names no subsystems; reactions are grouped by the subsystem or pathway that their identifiers have in BiGG, VMH, KEGG or MetaCyc, so a group may be only a fragment of its pathway.
Gene identifiers with a prefix, such as nzo:SAMEA4504057_2195, appear to be sequence matches in KEGG and can belong to other species.

1. chitobiose N-acetylglucosaminohydrolase (rxn15005_c), EC 3.2.1.52
   Chitobiose + H2O <=> 2 N-Acetyl-beta-D-glucosamine  (cytosol)
   Genes: nzo:SAMEA4504057_2195 or nwe:SAMEA3174300_1158 or koa:H3L93_07785 or gdj:Gdia_1396

2. CDP-4-dehydro-3,6-dideoxy-D-glucose:NAD+ 3-oxydoreductase (rxn02432_c), EC 1.17.1.1
   CDP-4-dehydro-3,6-dideoxy-D-glucose + H2O + NAD <=> CDP-4-dehydro-6-deoxy-D-glucose + NADH + H+  (cytosol)
   Genes: nmv:NITMOv2_0588 or nzo:SAMEA4504057_1599 or cpi:Cpin_0410 or xyk:GT347_11680 or amih:CO731_01603

3. CDP-4-dehydro-3,6-dideoxy-D-glucose:NADP+ 3-oxydoreductase (rxn02433_c), EC 1.17.1.1
   H2O + NADP + CDP-4-dehydro-3,6-dideoxy-D-glucose <=> NADPH + H+ + CDP-4-dehydro-6-deoxy-D-glucose  (cytosol)
   Genes: nmv:NITMOv2_0588 or nzo:SAMEA4504057_1599 or cpi:Cpin_0410 or xyk:GT347_11680 or amih:CO731_01603

4. UDP-N-acetylmuramate:NADP+ oxidoreductase (rxn02285_c), EC 1.1.1.158, 1.3.1.98
   NADP + UDP-MurNAc <=> UDP-N-acetylglucosamine enolpyruvate + NADPH + H+  (cytosol)
   Genes: nzo:SAMEA4504057_1145

5. UDP-N-acetylmuramate:NADP+ oxidoreductase (rxn02284_c), EC 1.1.1.158, 1.3.1.98
   UDP-MurNAc + NAD <=> NADH + H+ + UDP-N-acetylglucosamine enolpyruvate  (cytosol)
   Genes: nzo:SAMEA4504057_1145

6. Phosphoglucosamine Mutase (rxn32450_c), EC 5.4.2.10
   D-Glucosamine phosphate <=> D-Glucosamine1-phosphate  (cytosol)
   Genes: nzo:SAMEA4504057_1501

7. Glucosamine-1-Phosphate N-Acetyltransferase (rxn30020_c), EC 2.3.1.157
   D-Glucosamine1-phosphate + Acetyl-CoA => CoA + H+ + N-Acetyl-D-glucosamine1-phosphate  (cytosol)
   Genes: nzo:SAMEA4504057_0258

8. Udp-N-Acetylglucosamine Diphosphorylase (rxn30068_c), EC 2.7.7.23
   N-Acetyl-D-glucosamine1-phosphate + UTP <=> PPi + UDP-N-acetylglucosamine  (cytosol)
   Genes: nzo:SAMEA4504057_0258

9. Udp-N-Acetylglucosamine Hydro-Lyase (Inverting; Udp-2-Acetamido-2,6-Dideoxy-Beta-L-Arabino-Hexos-4-Ulose-Forming) (rxn16543_c), EC 4.2.1.115
   UDP-N-acetylglucosamine => UDP-2-acetamido-2,6-dideoxy-beta-L-arabino-4-hexulose + H2O  (cytosol)
   Genes: halp:DOS48_05285

10. Phosphoenolpyruvate:Udp-N-Acetyl-D-Glucosamine 1-Carboxyvinyl-Transferase (rxn00461_c), EC 2.5.1.7
   UDP-N-acetylglucosamine + Phosphoenolpyruvate => UDP-N-acetylglucosamine enolpyruvate + Phosphate  (cytosol)
   Genes: mgg:MPLG2_1034 or nwe:SAMEA3174300_1823 or mpli:E1742_16830

11. UDP-N-acetyl-D-glucosamine:NAD+ 6-oxidoreductase (rxn00298_c), EC 1.1.1.136
   H2O + 2 NAD + UDP-N-acetylglucosamine <=> UDP-N-acetyl-D-glucosaminouronate + 2 NADH + 3 H+  (cytosol)
   Genes: nzo:SAMEA4504057_0082

Genes: nzo:SAMEA4504057_2195, nwe:SAMEA3174300_1158, koa:H3L93_07785, gdj:Gdia_1396, halp:DOS48_05285, nmv:NITMOv2_0588, nzo:SAMEA4504057_1599, cpi:Cpin_0410, xyk:GT347_11680, amih:CO731_01603, nzo:SAMEA4504057_1145, mgg:MPLG2_1034, nwe:SAMEA3174300_1823, mpli:E1742_16830, nzo:SAMEA4504057_0258, nzo:SAMEA4504057_1501, nzo:SAMEA4504057_0082